L-leucine degradation in Agaricus bisporus var. burnettii JB137-S8

Class: Amino-acid degradation. Proteins placed by automatic annotation (unreviewed entries).

Sub-pathway: (S)-3-hydroxy-3-methylglutaryl-CoA from 3-isovaleryl-CoA
Step 2 of 3: methylcrotonoyl-CoA carboxylase (EC 6.4.1.4). Genes: AGABI1DRAFT_57076 (K5VZA8)
  3-methylbut-2-enoyl-CoA + hydrogencarbonate + ATP = 3-methyl-(2E)-glutaconyl-CoA + ADP + phosphate + H(+) [RHEA:13589]
